EMBL GEMs Corynebacterium pollutisoli VDS: Nitrogen metabolism
Organism: Corynebacterium pollutisoli VDS
4 reactions and 4 genes.
The model file names no subsystems; reactions are grouped by the subsystem or pathway that their identifiers have in BiGG, VMH, KEGG or MetaCyc, so a group may be only a fragment of its pathway.

- CO2 + 5,10-Methylenetetrahydrofolate + NADH + Ammonium => Glycine + NAD+ + 5,6,7,8-Tetrahydrofolate in the cytosol. GLYCL 2 (EC 2.1.2.10), encoded by WP_085548520.1 or WP_085550446.1.
- CO2 + H2O <=> Carbonic acid in the cytosol. Carboxylic acid dissociation, encoded by WP_085549364.1.
- NADH + 2 Nitric oxide + 2 O2 => H+ + NAD+ + 2 Nitrate in the cytosol. Nitric oxide dioxygenase (EC 1.14.12.17), encoded by WP_085549357.1.
- NADPH + 2 Nitric oxide + 2 O2 => H+ + NADP+ + 2 Nitrate in the cytosol. Nitric oxide dioxygenase (EC 1.14.12.17), encoded by WP_085549357.1.